One subsystem of Gut microbiome atlas model msp_0961, a genome-scale metabolic model of unclassified Clostridiales 2 (metagenomic species pangenome msp_0961): 3 reactions.
The model file names no subsystems; reactions are grouped by the subsystem or pathway that their identifiers have in BiGG, VMH, KEGG or MetaCyc, so a group may be only a fragment of its pathway.

1. ATP:D-glucose 6-phosphotransferase, EC 2.7.1.1, 2.7.1.2
   ATP + D-Glucose -> ADP + D-glucose-6-phosphate  (cytosol)

2. 1D-myo-Inositol 3-phosphate phosphahydrolase, EC 3.1.3.25
   H2O + Inositol 3-phosphate -> Phosphate + H+ + L-Inositol  (cytosol)

3. dTDPglucose 4,6-hydro-lyase, EC 4.2.1.46
   dTDPglucose -> H2O + dTDP-4-oxo-6-deoxy-D-glucose  (cytosol)

Subsystem: Streptomycin biosynthesis